Solute transport > primary active transport > P-type ATPase superfamily > P4 family
Aegilops tauschii, MapMan bin assignment (PLAZA 5.0)

Identifier: 24.1.2.4
Parent bin: Solute transport > primary active transport > P-type ATPase superfamily
Child terms with annotated genes: Solute transport > primary active transport > P-type ATPase superfamily > P4 family > phospholipid flippase complex (16)

Solute transport > primary active transport > P-type ATPase superfamily > P4 family > phospholipid flippase complex (16):
AET1Gv20841800, AET1Gv20345300, AET6Gv20397500, AET7Gv21180000, AET5Gv20887700, AET2Gv20428900, AET7Gv20897100, AET4Gv20460000, AET4Gv20814800, AET4Gv20452200, AET2Gv20626900, AET1Gv20964400, AET3Gv20428300, AET5Gv20988900, AET1Gv20001800, AET7Gv20572500
